One subsystem of 1544413.3 (emmamglass/ProbioticsAndWomensHealth), a genome-scale metabolic model of Corynebacterium lowii: 10 reactions and 11 genes.
The model file names no subsystems; reactions are grouped by the subsystem or pathway that their identifiers have in BiGG, VMH, KEGG or MetaCyc, so a group may be only a fragment of its pathway.
Identifiers like cdv:CDVA01_2000 are KEGG genes, often of other species, which seem to stand in for this genome's matching genes.

reaction | equation | compartment | EC | gene rule | PMID
Propionyl-Coa Carboxylase | H2CO3 + ATP + Propionyl-CoA -> D-methylmalonyl-CoA + ADP + Phosphate + H+ | cytosol | 6.4.1.3 | cdv:CDVA01_2000 or cfk:CFRA_02805 or cfk:CFRA_02835 or crd:CRES_0734 | -
Isovaleryl-Coa Dehydrogenase | Isovaleryl-CoA + FAD <-> Dimethylacryloyl-CoA + FADH2 | cytosol | 1.3.8.4, 1.3.99.10, 1.3.99.3 | tmz:Tmz1t_0408 | -
Enoyl-Coa Hydratase, 3-Hydroxyisovaleryl-Coa Forming | H2O + Dimethylacryloyl-CoA <-> 3-Hydroxyisovaleryl-CoA | cytosol | 4.2.1.17 | chn:A605_04550 or chm:B842_02530 or dex:HWD60_13890 | -
3-Hydroxy-2-methylpropanoate:NAD+ oxidoreductase | (2R)-3-hydroxy-2-methylpropanoate + NAD <-> (2S)-2-methyl-3-oxopropanoate + NADH + H+ | cytosol | 1.1.1.31, 1.1.1.35 | blut:EW640_11700 | -
(S)-Methylmalonate semialdehyde:NAD+ oxidoreductase | 3-Oxo-2-methylpropanoate + H2O + NAD <-> Methylmalonate + NADH + 2 H+ | cytosol | 1.2.1.3 | sld:T261_0279 | -
(S)-3-Hydroxyisobutyryl-CoA hydro-lyase | Methacrylyl-CoA + H2O <-> (S)-3-Hydroxyisobutyryl-CoA | cytosol | 4.2.1.17 | chn:A605_04550 or chm:B842_02530 or dex:HWD60_13890 | -
Unsaturated Acyl-Coa Hydratase | 2-methyl-3-hydroxy-butyryl-CoA <-> Tiglyl-CoA + H2O | cytosol | 4.2.1.17 | chn:A605_04550 or chm:B842_02530 or dex:HWD60_13890 | -
Valine Transaminase | 2-Oxoglutarate + L-Valine <-> L-Glutamate + 3-Methyl-2-oxobutanoate | cytosol | 2.6.1.42, 2.6.1.6 | cmd:B841_08970 | -
Isoleucine Transaminase | L-Isoleucine + 2-Oxoglutarate <-> 3MOP + L-Glutamate | cytosol | 2.6.1.42 | cmd:B841_08970 | -
BRANCHED-CHAINAMINOTRANSFERLEU-RXN | L-Leucine + 2-Oxoglutarate <-> 4MOP + L-Glutamate | cytosol | 2.6.1.42, 2.6.1.6, 2.6.1.67 | cmd:B841_08970 | -

Genes: cdv:CDVA01_2000, cfk:CFRA_02805, cfk:CFRA_02835, crd:CRES_0734, tmz:Tmz1t_0408, blut:EW640_11700, sld:T261_0279, chn:A605_04550, chm:B842_02530, dex:HWD60_13890, cmd:B841_08970

Subsystem: Valine, leucine and isoleucine degradation